Organism: Hirondellea gigas. Proteins placed by automatic annotation (unreviewed entries).

Sub-pathway: pyridoxal 5'-phosphate from pyridoxal
Step 1 of 1: pyridoxal kinase (EC 2.7.1.35). Genes: A0A2P2IA92, A0A6A7G3S0
  pyridoxal + ATP = pyridoxal 5'-phosphate + ADP + H(+) [RHEA:10224]
  pyridoxine + ATP = pyridoxine 5'-phosphate + ADP + H(+) [RHEA:25108]
  pyridoxamine + ATP = pyridoxamine 5'-phosphate + ADP + H(+) [RHEA:25104]

Not placed at a step:
Other members. Genes: A0A2P2I342, A0A6A7FW45

Pathway: pyridoxal 5'-phosphate salvage (cofactor metabolism) in Hirondellea gigas.
